Lysine biosynthesis in Sphingobacterium thalpophilum DSM 11723
Subsystem of EMBL GEMs Sphingobacterium thalpophilum DSM 11723, a genome-scale metabolic model of Sphingobacterium thalpophilum DSM 11723. It holds 4 reactions and 3 genes.
The model file names no subsystems; reactions are grouped by the subsystem or pathway that their identifiers have in BiGG, VMH, KEGG or MetaCyc, so a group may be only a fragment of its pathway.

1. Dihydrodipicolinate reductase (NADH) reversible, EC 1.3.1.26
   2,3-Dihydrodipicolinate + H+ + NADH <-> NAD+ + 2,3,4,5-Tetrahydrodipicolinate  (cytosol)
   Genes: dapB

2. L-2,3,4,5-tetrahydrodipicolinate N2-acetyltransferase, EC 2.3.1.89
   Acetyl-CoA + H2O + 2,3,4,5-Tetrahydrodipicolinate -> CoA + N-Acetyl-L-2-amino-6-oxopimelate  (cytosol)
   Genes: FGL37_RS08755

3. E N-acetyl-L,L-diaminopimelate aminotransferase, EC 2.6.1.-
   L-Glutamate + N-Acetyl-L-2-amino-6-oxopimelate <-> 2-Oxoglutarate + N6-Acetyl-LL-2,6-diaminoheptanedioate  (cytosol)
   Genes: FGL37_RS11620

4. N-acetyl-L,L-diaminopimelate deacetylase, EC 3.5.1.47
   H2O + N6-Acetyl-LL-2,6-diaminoheptanedioate <-> LL-2,6-Diaminoheptanedioate + Acetate  (cytosol)